Protein biosynthesis > ribosome biogenesis > small ribosomal subunit (SSU) > SSU proteome > component RPS21
Selaginella moellendorffii, MapMan bin assignment (PLAZA 5.0)

Identifier: 17.1.3.1.23
Parent bin: Protein biosynthesis > ribosome biogenesis > small ribosomal subunit (SSU) > SSU proteome

Genes assigned to this bin (1):
- SMO144G0151
